Pathway: Homologous recombination - Chitinophaga horti
KEGG pathway chor03440
Organism: Chitinophaga horti (Prokaryotes > Bacteria > Bacteroidota > Chitinophaga)
Genes are placed on KEGG's reference pathway by orthology. The organism may not use every step.
Only part of this genome's gene assignments is listed here.
Class: Genetic Information Processing > Replication and repair

Genes
MKQ68_15845: polyribonucleotide nucleotidyltransferase [K00962; EC 2.7.7.8]
ruvC (MKQ68_24650): crossover junction endodeoxyribonuclease RuvC [K01159; EC 3.1.21.10]
dnaB (MKQ68_18435): replicative DNA helicase [K02314; EC 5.6.2.3]
dnaG (MKQ68_14740): DNA primase [K02316; EC 2.7.7.101]
polA (MKQ68_22705): DNA polymerase I [K02335; EC 2.7.7.7]
dnaE (MKQ68_06280): DNA polymerase III subunit alpha [K02337; EC 2.7.7.7]
dnaE (MKQ68_17295): DNA polymerase III subunit alpha [K02337; EC 2.7.7.7]
dnaN (MKQ68_22085): DNA polymerase III subunit beta [K02338; EC 2.7.7.7]
holA (MKQ68_15880): DNA polymerase III subunit delta [K02340; EC 2.7.7.7]
MKQ68_23010: hypothetical protein [K02341; EC 2.7.7.7]
MKQ68_08100: exonuclease domain-containing protein [K02342; EC 2.7.7.7]
MKQ68_14520: 3'-5' exonuclease [K02342; EC 2.7.7.7]
MKQ68_18225: DNA polymerase III subunit gamma/tau [K02343; EC 2.7.7.7]
ssb (MKQ68_15985): single-stranded DNA-binding protein [K03111]
ssb (MKQ68_19005): single-stranded DNA-binding protein [K03111]
MKQ68_23300: single-stranded DNA-binding protein [K03111]
MKQ68_03035: DNA topoisomerase 3 [K03169; EC 5.6.2.1]
ruvA (MKQ68_00125): Holliday junction branch migration protein RuvA [K03550]
ruvB (MKQ68_24670): Holliday junction branch migration DNA helicase RuvB [K03551; EC 5.6.2.4]
recA (MKQ68_22765): recombinase RecA [K03553]
MKQ68_20685: RecX family transcriptional regulator [K03565]
recO (MKQ68_23555): DNA repair protein RecO [K03584]
recF (MKQ68_08520): DNA replication and repair protein RecF [K03629]
recN (MKQ68_00530): DNA repair protein RecN [K03631]
recQ (MKQ68_14800): DNA helicase RecQ [K03654; EC 5.6.2.4]
recQ (MKQ68_22340): DNA helicase RecQ [K03654; EC 5.6.2.4]
MKQ68_24735: RecQ family ATP-dependent DNA helicase [K03654; EC 5.6.2.4]
recG (MKQ68_00400): ATP-dependent DNA helicase RecG [K03655; EC 5.6.2.4]
MKQ68_20690: UvrD-helicase domain-containing protein [K03657; EC 5.6.2.4]
MKQ68_23035: ATP-dependent helicase [K03657; EC 5.6.2.4]
priA (MKQ68_16145): primosomal protein N' [K04066; EC 5.6.2.4]
recR (MKQ68_23025): recombination mediator RecR [K06187]
recJ (MKQ68_25705): single-stranded-DNA-specific exonuclease RecJ [K07462; EC 3.1.-.-]
